One subsystem of EMBL GEMs Pseudarthrobacter phenanthrenivorans Sphe3, a genome-scale metabolic model of Pseudarthrobacter phenanthrenivorans Sphe3: 10 reactions and 12 genes.
The model file names no subsystems; reactions are grouped by the subsystem or pathway that their identifiers have in BiGG, VMH, KEGG or MetaCyc, so a group may be only a fragment of its pathway.

1. Acetate kinase, EC 2.7.2.15
   Acetate + ATP <=> Acetyl phosphate + ADP  (cytosol)
   Genes: WP_013602169.1

2. Phosphotransacetylase, EC 2.3.1.8
   Acetyl-CoA + Phosphate <=> Acetyl phosphate + CoA  (cytosol)
   Genes: WP_013602171.1

3. Acetyl-CoA synthetase, EC 6.2.1.1
   Acetate + ATP + CoA => Acetyl-CoA + AMP + Diphosphate  (cytosol)
   Genes: WP_013599235.1 or WP_013602294.1

4. (S)-Malate:(acceptor) oxidoreductase, EC 1.1.5.4
   FAD + L-Malate => FADH2 + Oxaloacetate  (cytosol)
   Genes: WP_013601460.1

5. D-Lactaldehyde NAD+ oxidoreductase (glutathione-formylating)
   Reduced glutathione + D-Lactaldehyde + NAD+ <=> H+ + (R)-S-Lactoylglutathione + NADH  (cytosol)
   Genes: WP_013602346.1

6. Pyruvate flavodoxin oxidoreductase, EC 1.2.7.-, 1.2.7.1
   CoA + H+ + Pyruvate + Flavodoxin (oxidized) - obsolete => Acetyl-CoA + CO2 + Flavodoxin (reduced) - obsolete  (cytosol)
   Genes: WP_013599411.1 and WP_013600988.1

7. Pyruvate Oxidase (2)
   H+ + H2O + 1.5 O2 + Phosphate + Pyruvate => Acetyl phosphate + CO2 + 2 Hydrogen peroxide  (cytosol)
   Genes: WP_013599916.1

8. Pyruvate decarboxylase, EC 4.1.1.1
   H+ + Pyruvate => Acetaldehyde + CO2  (cytosol)
   Genes: WP_013600445.1

9. Alcohol dehydrogenase  reverse rxn  acetaldehyde   ethanol, EC 1.1.1.71
   Acetaldehyde + H+ + NADH => Ethanol + NAD+  (cytosol)
   Genes: WP_013601922.1

10. Alcohol dehydrogenase (ethanol), EC 1.1.1.71
   Ethanol + NAD+ <=> Acetaldehyde + H+ + NADH  (cytosol)
   Genes: WP_013601922.1 or WP_013602453.1

Genes: WP_013602169.1, WP_013599235.1, WP_013602294.1, WP_013601922.1, WP_013602453.1, WP_013601460.1, WP_013602346.1, WP_013599411.1, WP_013600988.1, WP_013599916.1, WP_013602171.1, WP_013600445.1

Subsystem: Pyruvate metabolism